Organism: Natranaerovirga pectinivora. Proteins placed by automatic annotation (unreviewed entries).

Sub-pathway: 2-oxobutanoate from pyruvate
Step 1 of 3: (R)-citramalate synthase (EC 2.3.3.21). Genes: EDC18_102349 (A0A4R3MPX0)
  pyruvate + acetyl-CoA + H2O = (3R)-citramalate + CoA + H(+) [RHEA:19045]

Sub-pathway: L-isoleucine from 2-oxobutanoate
Step 1 of 4: acetolactate synthase (EC 2.2.1.6). Genes: EDC18_10883 (A0A4R3MKB5), EDC18_102129 (A0A4R3MME1), EDC18_102128 (A0A4R3MNM9), EDC18_102346 (A0A4R3MSB9), EDC18_102352 (A0A4R3MTE9)
  2 pyruvate + H(+) = (2S)-2-acetolactate + CO2 [RHEA:25249]
Step 2 of 4: ketol-acid reductoisomerase (NADP(+)) (EC 1.1.1.86); ketol-acid reductoisomerase [NAD(P)(+)] (EC 1.1.1.383). Genes: ilvC (EDC18_102347, A0A4R3MMW6)
  (2R)-2,3-dihydroxy-3-methylbutanoate + NADP(+) = (2S)-2-acetolactate + NADPH + H(+) [RHEA:22068]
  (2R,3R)-2,3-dihydroxy-3-methylpentanoate + NADP(+) = (S)-2-ethyl-2-hydroxy-3-oxobutanoate + NADPH + H(+) [RHEA:13493]
Step 3 of 4: dihydroxy-acid dehydratase (EC 4.2.1.9). Genes: ilvD (EDC18_102125, A0A4R3MMD5), ilvD (EDC18_102351, A0A4R3MMX4)
  (2R,3R)-2,3-dihydroxy-3-methylpentanoate = (S)-3-methyl-2-oxopentanoate + H2O [RHEA:27694]
  (2R)-2,3-dihydroxy-3-methylbutanoate = 3-methyl-2-oxobutanoate + H2O [RHEA:24809]
Step 4 of 4: branched-chain-amino-acid transaminase (EC 2.6.1.42). Genes: EDC18_106186 (A0A4R3MLF7)
  L-valine + 2-oxoglutarate = 3-methyl-2-oxobutanoate + L-glutamate [RHEA:24813]
  L-leucine + 2-oxoglutarate = 4-methyl-2-oxopentanoate + L-glutamate [RHEA:18321]
  L-isoleucine + 2-oxoglutarate = (S)-3-methyl-2-oxopentanoate + L-glutamate [RHEA:24801]

Pathway: L-isoleucine biosynthesis (amino-acid biosynthesis) in Natranaerovirga pectinivora.
